# Glycoside Hydrolase family GH5 (part 2 of 3)

CAZy family.
Mechanism: Retaining e
Clan: GH-A
3D Structure Status: ( β / α ) 8 barrel
Catalytic Nucleophile/Base: Glu (experimental)
Catalytic Proton Donor: Glu (experimental)
Note: Once known as cellulase family A; many members have been assigned to subfamilies as described by Aspeborg et al. (2012) BMC Evol Biol. 12(1):186 (PMID: 22992189).

α-L-arabinofuranosidase (B160DRAFT_03993), EC 3.2.1.55 - Niabella aurantiaca DSM 17617; GenBank WP_018627464.1; subfamily 13
β-mannanase (TM1), EC 3.2.1.78 - Niallia circulans; GenBank AAT39478.1; UniProt Q6IUP2; subfamily 8
β-mannanase (Man1;ManB48), EC 3.2.1.78 - Niallia circulans CGMCC 1416; GenBank AAX87002.1; UniProt Q49HI4; subfamily 8
β-mannanase (Man5A), EC 3.2.1.78 - Niallia circulans CGMCC1554; GenBank AAX87003.1; UniProt Q0IJR6; subfamily 8
β-mannanase (G), EC 3.2.1.78 - Niallia circulans K-1; GenBank BAA25878.1; UniProt O66185; subfamily 8
β-mannanase (MANPN11) (fragment), EC 3.2.1.78 - Niallia nealsonii PN-11; GenBank AGU71466.2; UniProt T1Z249; subfamily 8
β-mannosidase (Op5Man5; OPIT5_10225), EC 3.2.1.25 - Opitutaceae bacterium TAV5; GenBank AHF90519.1; UniProt W0J1H8; PDB 7BOB
endo-β-1,4-glucanase A (CelA), EC 3.2.1.4 - Paenibacillus barcinonensis BP-23; GenBank CAA73113.1; UniProt O08342; subfamily 4
multifunctional endoglucanase / xylanase / β-mannanase (PcGH5; Cel5A), EC 3.2.1.4, 3.2.1.8, 3.2.1.73, 3.2.1.78 - Paenibacillus curdlanolyticus B-6; GenBank AKP16689.1; UniProt A0A0H4LPU9
endo-β-1,4-glucanase B (CelB;EG-B), EC 3.2.1.4 - Paenibacillus lautus PL236; GenBank AAA22408.1; UniProt P23550; subfamily 4
xyloglucanase (XG5; PpXG5), EC 3.2.1.151 - Paenibacillus pabuli; GenBank AAR65335.1; UniProt H9KVH3; PDB 2JEP, 2JEQ; subfamily 4
endo-β-1,4-glucanase, EC 3.2.1.4 - Paenibacillus polymyxa; GenBank AAA22631.1; UniProt P23548; subfamily 1
cellulase 5A (Cel5A), EC 3.2.1.4 - Paenibacillus polymyxa GS01; GenBank ABV08875.1; UniProt A9Q741; subfamily 2
cellulase 5B (Cel5B), EC 3.2.1.4 - Paenibacillus polymyxa GS01; GenBank ABV08876.1; UniProt A9Q742; subfamily 4
endo-β-1,4-glucanase (Endo5A), EC 3.2.1.4 - Paenibacillus sp. ICGEB2008 / MTCC 5639; GenBank AEB00655.1; UniProt G0YA73; subfamily 1
endo-β-1,4-xylanase (Pjdr2_4271), EC 3.2.1.8 - Paenibacillus sp. JDR-2; GenBank ACT02895.1; UniProt C6D792; subfamily 35
endo-β-1,4-glucanase (Egl), EC 3.2.1.4 - URL Paenibacillus sp. KCTC8848P; GenBank AAL83749.1; UniProt Q8RPZ3; subfamily 1
xyloglucanase (XEG5) (Xeg5), EC 3.2.1.151 - Paenibacillus sp. KM21; GenBank BAE44526.1; UniProt Q3MUH8; subfamily 4
bifunctioanl xyloglucanase / mixed-linkage β-glucanase (Pgl5A), EC 3.2.1.151 - Paenibacillus sp. S09; GenBank QAT96393.1; UniProt A0A410SKQ2; subfamily 4
endo-β-1,4-glucanase (Cel5A), EC 3.2.1.4 - Paenibacillus xylanilyticus KJ-03; GenBank AFC68970.1; UniProt H9A9K4; subfamily 4
CelXyn2 / IKP37_07625, EC 3.2.1.73 - Paludibacteraceae bacterium; GenBank MBR6042486.1; subfamily 38
endo-β-1,4-glucanase N (CelN) (fragment), EC 3.2.1.4 - Pectobacterium carotovorum ATROSEPTICA; GenBank AAC37033.1; UniProt Q59394; subfamily 2
endo-β-1,4-glucanase V1, EC 3.2.1.4 - Pectobacterium carotovorum SCC3193; GenBank CAA55823.1; UniProt Q59395; subfamily 2
endo-β-1,4-glucanase V, EC 3.2.1.4 - Pectobacterium carotovorum SCRI193; GenBank CAA53592.1; UniProt Q47096; subfamily 2
endo-β-1,4-glucanase (CelA), EC 3.2.1.4 - Pectobacterium carotovorum subsp. carotovorum LY34; GenBank AAC02964.2; UniProt O31029; subfamily 2
endo-xyloglucanase (Bacsa_0886), EC 3.2.1.151 - Phocaeicola salanitronis DSM 18170; GenBank ADY35478.1; UniProt F0R2T3; PDB 6WQY; subfamily 4
cellulase, EC 3.2.1.4 - Photobacterium panuliri LBS5T; GenBank ALC76666.1; UniProt A0A0M4FQ56, A0A3S5Y3Q1, E4WE20; PDB 6JYZ; subfamily 29
endoglycoceramidase I (EGCase I; 103S_EGCase I; REQ_38260), EC 3.2.1.123 - Prescottella equi 103S; GenBank CBH49814.1; UniProt A0A3S5YBC7; PDB 5CCU, 5DVG, 5J14, 5J7Z
oligogalactosyl-N-acylsphingosine 1,1-β-galactohydrolase / endogalactosylceramidase / endoglycoceramidase III (EGalC;EGCase III), EC 3.2.1.123 - Prescottella equi M-750; GenBank BAF56440.1; UniProt A4PCI3; subfamily 29
glucanase (BglC), EC 3.2.1.4 - Priestia megaterium L103; GenBank AGG91154.1; UniProt V5JAY7; subfamily 2
endoglucanase (CelG) (Cel5G), EC 3.2.1.4 - Pseudoalteromonas haloplanktis A23; GenBank CAA76775.1; UniProt O86099; PDB 1TVN, 1TVP; subfamily 2
endoglucanase (CelA), EC 3.2.1.4 - Pseudoalteromonas sp. MB-1; GenBank AAS58467.1; UniProt Q6QA02; subfamily 2
cellulase (CelY), EC 3.2.1.4 - Pseudoalteromonas sp. NO3; GenBank ACN62172.1; UniProt C0KZC4; subfamily 2
α-L-arabinofuranosidase (weak activity) (SAMN05216221_3467), EC 3.2.1.55 - Pseudomonas oryzae KCTC 32247; GenBank SDT09889.1; UniProt A0A1H1XM60; subfamily 45
bifunctional β-N-acetylglucosaminidase / chitosan-active enzyme (fragment), EC 3.2.1.52, 3.2.1.132 - Pseudomonas putida P3(4); GenBank ADG43125.1; UniProt D6R436; subfamily 48
endoglucanase (CelX) (Cel5M), EC 3.2.1.4 - Pseudomonas sp. MM15; GenBank AEM45646.1; UniProt G3EWG4; subfamily 5
cellulase (AclA), EC 3.2.1.4 - Pseudomonas sp. ND137; GenBank BAB79288.1; UniProt Q8VUT3; subfamily 2
β-1,4-mannanase (AmnA), EC 3.2.1.78 - Pseudomonas sp. ND137; GenBank BAB79290.2; UniProt Q8RR71; subfamily 8
β-mannosidase (Tth Man5;Theth_0949), EC 3.2.1.25 - Pseudothermotoga thermarum DSM 5069; GenBank AEH51033.1; UniProt F7YX66; subfamily 19
endo-β-1,4-glucanase (CelX), EC 3.2.1.4 - psychrophilic marine bacterium DY3; GenBank AAP04424.1; UniProt Q841J5; subfamily 2
endo-β-1,4-glucanase (Egl), EC 3.2.1.4 - Ralstonia solanacearum AW; GenBank AAA61980.1; UniProt P17974; subfamily 5
endoglycoceramidase II (EGCase II; M777_EGCase II), EC 3.2.1.123 - Rhodococcus sp. (in: high G+C Gram-positive bacteria) M-777; GenBank AAB67050.1; UniProt O33853; PDB 2OSW, 2OSX, 2OSY, 2OYK, 2OYL, 2OYM; subfamily 28
endoglycoceramidase I (EGCase I), EC 3.2.1.123 - Rhodococcus sp. C9; GenBank BAB17317.1; UniProt Q9FAC7; subfamily 28
endoglycosylceramidase I (EGCase I;G419_15918), EC 3.2.1.123 - Rhodococcus triatomae BKS 15-14; GenBank EME18930.1; UniProt M2W5L3
endo-β-1,4-glucanase D (CelD;CelCCD;EGCCD;Ccel_0840) (Cel5D), EC 3.2.1.4 - Ruminiclostridium cellulolyticum H10; GenBank ACL75216.1; UniProt P25472; subfamily 25
CMCase (P66;Ccel_2337), EC 3.2.1.4 - Ruminiclostridium cellulolyticum H10; GenBank ACL76673.1; UniProt B8I5D7; subfamily 1
β-1,4-glucanase 5I (Cel5I; Ccel_0428) (Cel5I), EC 3.2.1.4 - Ruminiclostridium cellulolyticum H10; GenBank ACL74811.1; UniProt B8I5Z4, Q8RLT7; subfamily 2
endo-β-1,4-glucanase A (CelA; Cca; EG-3C; RceCel5A; Ccel_1099) (Cel5A), EC 3.2.1.4 - Ruminiclostridium cellulolyticum H10; GenBank AAA23221.1; UniProt P17901; PDB 1EDG; subfamily 4
cellulase N (CelN; Ccel_0740) (Cel5N), EC 3.2.1.4 - Ruminiclostridium cellulolyticum H10; GenBank ACL75118.1; UniProt B8I7W1, Q9EYQ0; subfamily 1
mannanase 5K (Man5K; Ccel_0736) (Man5K), EC 3.2.1.78 - Ruminiclostridium cellulolyticum H10; GenBank ACL75115.1; UniProt B8I7V8, Q9EYQ3; subfamily 17
mannanase 5A (Man5A), EC 3.2.1.78 - Ruminiclostridium josui; GenBank BAI52931.1; UniProt D1MXA0; subfamily 17
endo-β-1,4-glucanase 5A (CelA; EG-1C) (Cel5A), EC 3.2.1.4 - Ruminiclostridium josui FERM P-9684; GenBank BAA12826.1; UniProt Q59290; subfamily 2
glucomannanase (RUM_05520), EC 3.2.1.- - Ruminococcus champanellensis 18P13 = JCM 17042; GenBank CBL16772.1; UniProt D4LAX7; PDB 6WQP, 6WQV; subfamily 4
endo-β-1,4-glucanase (GH5B;RUM_06330) (Cel5B), EC 3.2.1.4 - Ruminococcus champanellensis 18P13 = JCM 17042; GenBank CBL16847.1; UniProt D4LB52; subfamily 1
endo-β-1,4-glucanase (GH5A;RUM_02800) (Cel5A), EC 3.2.1.4 - Ruminococcus champanellensis 18P13 = JCM 17042; GenBank CBL16523.1; UniProt D4LA78; subfamily 4
β-mannanase (GH5C;RUM_21650) (Man5A), EC 3.2.1.78 - Ruminococcus champanellensis 18P13 = JCM 17042; GenBank CBL18180.1; UniProt D4LEY5; subfamily 8
endo-β-1,4-glucanase A (EndA), EC 3.2.1.4 - Ruminococcus flavefaciens 17; GenBank CAB05881.1; UniProt O05143, Q53302; subfamily 4
glucomannanase (RfGH5-1/2), EC 3.2.1.- - Ruminococcus flavefaciens FD-1; GenBank WP_009984467.1; UniProt A0A8I3B056; PDB 6XSU; subfamily 4
cellodextrinase (CelA), EC 3.2.1.74 - Ruminococcus flavefaciens FD-1; GenBank CAA36207.1; UniProt P16169; subfamily 37
β-mannanase (Sde_0656) (Man5O), EC 3.2.1.78 - Saccharophagus degradans 2-40; GenBank ABD79918.1; UniProt Q21N11; subfamily 8
endo-β-1,4-mannanase (Sde_1121) (Gly5R), EC 3.2.1.78 - Saccharophagus degradans 2-40; GenBank ABD80383.1; UniProt Q21LP6; subfamily 41
endo-β-1,4-glucanase 5F (SdGluc5_26A;Sde_1572) (Cel5F), EC 3.2.1.4 - Saccharophagus degradans 2-40; GenBank ABD80834.1; UniProt Q21KE5; PDB 5A8M, 5A8N, 5A8O, 5A8P, 5A8Q, 5A94, 5A95; subfamily 26
endo-β-1,4-glucanase 5B (Sde_2490) (Cel5B), EC 3.2.1.4 - Saccharophagus degradans 2-40; GenBank ABD81750.1; UniProt Q21HS9
endo-β-1,4-glucanase 5J (Sde_2494) (processive) (Cel5J), EC 3.2.1.4 - Saccharophagus degradans 2-40; GenBank ABD81754.1; UniProt Q21HS5; subfamily 2
endo-β-1,4-glucanase 5D (Sde_2636) (Cel5D), EC 3.2.1.4 - Saccharophagus degradans 2-40; GenBank ABD81896.1; UniProt Q21HD3; subfamily 4
endo-β-1,4-glucanase 5E (Sde_2929) (Cel5E), EC 3.2.1.4 - Saccharophagus degradans 2-40; GenBank ABD82186.1; UniProt Q21GJ3
endoglucanase 5A (Sde_3003) (Cel5A), EC 3.2.1.4 - Saccharophagus degradans 2-40; GenBank ABD82260.1; UniProt Q21GB9; subfamily 2
β-1,3-1,6-endoglucanase (Sde_3023) (Gly5M), EC 3.2.1.39, 3.2.1.75 - Saccharophagus degradans 2-40; GenBank ABD82280.1; UniProt Q21G99; subfamily 47
endo-β-1,4-glucanase 5H (Sde_3237) (processive) (Cel5H), EC 3.2.1.4 - Saccharophagus degradans 2-40; GenBank ABD82494.1; UniProt Q21FN5; subfamily 2
endo-β-1,4-glucanase 5G (Sde_3239) (processive) (Cel5G), EC 3.2.1.4 - Saccharophagus degradans 2-40; GenBank ABD82496.1; UniProt Q21FN3; subfamily 2
cellulase (CelMytB), EC 3.2.1.4 - Saccharophagus sp. Myt-1; GenBank BAM21527.1; UniProt I4DUD7; subfamily 2
cellulase (EngV) (fragment), EC 3.2.1.4 - Salinivibrio sp. NTU-05; GenBank ACJ71329.1; UniProt B8XGR7; subfamily 4
β-mannanase 5A (BaMan5A) (Man5A), EC 3.2.1.78 - Salipaludibacillus agaradhaerens; GenBank AAN27517.1; UniProt G1K3N4, Q5YEX6; PDB 2WHJ, 2WHL; subfamily 8
endo-β-1,4-glucanase 5A (Cel5A), EC 3.2.1.4 - Salipaludibacillus agaradhaerens; GenBank AAC19169.1; UniProt O85465; PDB 1A3H, 1E5J, 1H11, 1H2J, 1H5V, 1HF5, 1HF6, 1HF7, 1OCQ, 1QHZ, 1QI0, 1QI2, 1W3K, 1W3L, 2A3H, 2V38, 3A3H, 4A3H, 5A3H, 6A3H, 7A3H, 8A3H; subfamily 2
xylanase (ORF0336) (Xyn5B), EC 3.2.1.8 - Segatella baroniae B14; GenBank ADI70667.1; UniProt D7SFG3; subfamily 21
xylanase (PbXyn5A ; ORF0150; D7SFG4_PREBR) (Xyn5A), EC 3.2.1.8 - Segatella baroniae B14; GenBank ADI70668.1; UniProt D7SFG4; subfamily 21
mixed-linkage β-glucanase/xyloglucanase (Orf4; CMCase; PbrCel5A; PBR_0368) (Cel5A), EC 3.2.1.73, 3.2.1.151 - Segatella bryantii B14; GenBank AAC97596.1; UniProt D8DY19, O06842, Q44878; PDB 3L55, 3VDH, 5D9M, 5D9N, 5D9O, 5D9P, 6D2W; subfamily 4
β-1,4-mannanase (MBINF3D6CCAE_04765), EC 3.2.1.78 - Segatella copri Bg0019; GenBank WP_287593649.1; subfamily 7
MLG endo-β-1,3-glucosidase (NQ544_01010), EC 3.2.1.- - Segatella copri DSM 18205; GenBank UWP52527.1; UniProt D1PD14; PDB 9BJX, 9BMK; subfamily 4
endoglucanase S (EndS), EC 3.2.1.4 - Sinorhizobium meliloti M5N1CS; GenBank AAG44364.1; UniProt Q9F0G8; subfamily 5
β-1,4-mannosidase (ScGH5_18; SCATT_p07120), EC 3.2.1.25 - Streptantibioticus cattleyicolor NRRL 8057 = DSM 46488; GenBank AEW98905.1; UniProt F8JJ04; PDB 7LR7, 7LR8; subfamily 18
chitosanase (OUC-Csngly), EC 3.2.1.4, 3.2.1.132 - Streptomyces bacillaris ATCC 15855; GenBank ULR56997.1; subfamily 2
β-glucopyranosidase (SBI_01663), EC 3.2.1.21 - Streptomyces bingchenggensis BCW-1; GenBank ADI04784.1; UniProt D7CFP8; subfamily 43
chitosanase II (ChoII), EC 3.2.1.132 - Streptomyces griseus HUT 6037; GenBank BAC65342.1; UniProt Q83VL5; subfamily 2
β-mannanase (ManA; SlMan), EC 3.2.1.78 - Streptomyces lividans 1326; GenBank AAA26710.2; UniProt P51529; subfamily 8
endo-β-1,4-glucanase A (CelA), EC 3.2.1.4 - Streptomyces lividans 1326 P27035 2
β-1,4-mannanase (Man5S27), EC 3.2.1.78 - Streptomyces sp. S27; GenBank ADK91085.1; UniProt E2F4D4; subfamily 8
β-mannanase (SACTE_2347), EC 3.2.1.78 - Streptomyces sp. SirexAA-E; GenBank AEN10237.1; UniProt A0A327SUT4, G2NHM6; PDB 4FK9; subfamily 8
β-mannanase (Man;StMan), EC 3.2.1.78 - Streptomyces thermolilacinus NBRC14274; GenBank BAK26781.1; UniProt F5HR99; PDB 3WSU, 4Y7E; subfamily 8
β-mannanase (ManII; StManII), EC 3.2.1.78 - Streptomyces thermoluteus NBRC 14269; GenBank BAM62868.1; UniProt K4PWK0; subfamily 8
endo-β-1,4-glucanase (Cel5A ; Ps_Cel5A; PST_2494), EC 3.2.1.4 - Stutzerimonas stutzeri A1501; GenBank ABP80146.1; UniProt A4VME5; PDB 4LX4, 6R2J; subfamily 5
endo-β-1,4-glucosidase (TwCel5-6), EC 3.2.1.73 - Teredinibacter sp. 82 / Teredinibacter waterburyi; GenBank WAK85940.1; UniProt A0A9E9C620, A0AA82WPD7; PDB 8C10; subfamily 2
bifunctional β-1,4-endoglucanase / cellobiohydrolase (CelAB), EC 3.2.1.4 - Teredinibacter turnerae T7901; GenBank ABS72374.1; UniProt A9Q634; subfamily 2
endo-β-1,4-glucanase / celulase (CelDZ1a), EC 3.2.1.4 - Thermoanaerobacterium sp. A57Txylan; GenBank ALX38276.1; UniProt A0A0U4EBH5, I3VS73; PDB 5FIP; subfamily 2
endomannanase (Man5ATc) (Man5A), EC 3.2.1.78 - Thermobifida cellulosilytica TB100; GenBank AHB89703.1; UniProt A0A0A7A855; subfamily 8
β-mannanase (Tfm), EC 3.2.1.78 - Thermobifida fusca BCRC1914; GenBank AID15578.1; UniProt A0A068CD09; subfamily 8
β-mannanase Q1.1 (Man) (partial), EC 3.2.1.78 - Thermobifida fusca KW3; GenBank CAA06924.1; UniProt Q9ZF13; PDB 2MAN, 3MAN, 1BQC; subfamily 8
endoglucanase (EGtf2; Cel5B)) (Cel5B), EC 3.2.1.4 - Thermobifida fusca TM51; GenBank AAP56348.1; UniProt Q7X2N2; subfamily 1
endomannanase (Man5ATf; TM51_04883) (Man5A), EC 3.2.1.78 - Thermobifida fusca TM51; GenBank AHB89702.1; UniProt R9FGU8; subfamily 8
β-mannanase (Man; TfMan; Tfu-man; Tfu_0900), EC 3.2.1.78 - Thermobifida fusca YX; GenBank AAZ54938.1; UniProt Q47RH9; subfamily 8
endoglucanase 5B (Tfu_2712; Cel5B) (Cel5B), EC 3.2.1.4 - Thermobifida fusca YX; GenBank AAZ56745.1; UniProt Q47LC7; subfamily 1
endo-β-1,4-glucanase 5A (E5;CelE;TfCel5A;Tfu_0901) (Cel5A), EC 3.2.1.4 - Thermobifida fusca YX; GenBank AAZ54939.1; UniProt Q01786, Q47RH8; PDB 2CKR, 2CKS; subfamily 2
cellulase / endo-β-1,4-glucanase (ThCel5) (Cel5A), EC 3.2.1.4 - Thermobifida halotolerans YIM 90462; GenBank AFK65733.1; UniProt I3UJS1; subfamily 2
endomannanase (Man5ATh) (Man5A), EC 3.2.1.78 - Thermobifida halotolerans YIM90462; GenBank AHB89704.1; UniProt A0A0A7A809; subfamily 8
β-xylosidase (T81Xyl5_22A; A4R35_07040), EC 3.2.1.37 - Thermogemmatispora tikiterensis T81; GenBank RAQ95285.1; UniProt A0A328VM88; subfamily 22
multifunctional endo-β-1,3-1,4-glucanase (TtEnd5A; Tt_End5A; THTE_1171), EC 3.2.1.4, 3.2.1.6, 3.2.1.39 - Thermogutta terrifontis R1; GenBank ASV73773.1; UniProt A0A286RCT9; PDB 8AG9, 8ANX, 8B3Y
multidomain cellulase, EC 3.2.1.4 - thermophilic anaerobe NA10; GenBank BAA22939.1; UniProt O24820; subfamily 1
β-mannanase (ManB; TmMan5; TM1227) (Man5), EC 3.2.1.78 - Thermotoga maritima MSB8; GenBank AAD36302.1; UniProt Q9RIK9, Q9X0V4, R4P2R8; subfamily 7
endoglucanase / β-mannanase (Tm_Cel5A; TmCel5A; TM1751) (Cel5A), EC 3.2.1.4, 3.2.1.78 - Thermotoga maritima MSB8; GenBank AAD36816.1; UniProt Q9X273, R4P461; PDB 3AMC, 3AMD, 3AMG, 3AOF, 3AZR, 3AZS, 3AZT, 3MMU, 3MMW; subfamily 25
endo-mannanase (Man/Cel5B; TM1752;TM_1752) (Cel5B), EC 3.2.1.78 - Thermotoga maritima MSB8; GenBank AAD36817.1; UniProt Q9X274, R4P1V9; PDB 1VJZ, 7EC9, 7EFZ; subfamily 36
β-mannanase (ManB; TnMan5) (Man5), EC 3.2.1.78 - Thermotoga neapolitana 5068; GenBank CAB56856.1; UniProt Q9RIK7; subfamily 7
endo-β-1,4-mannanase (Man;TpMan;TpManGH5;Tpet_1542), EC 3.2.1.78 - Thermotoga petrophila RKU-1; GenBank ABQ47550.1; UniProt A5IMX7; PDB 3PZ9, 3PZG, 3PZI, 3PZM, 3PZN, 3PZO, 3PZQ, 6TN6; subfamily 7
endocellulase (CelA) (Cel5A), EC 3.2.1.4 - Thermus caldophilus GK24; GenBank AAK60011.1; UniProt Q93Q07; subfamily 1
endoxylanase (GH5H), EC 3.2.1.8 - uncultured bacterium; GenBank AMO13178.1; UniProt A0A140HJ13; subfamily 4
endocellulase (GH5E), EC 3.2.1.4 - uncultured bacterium; GenBank AMO13175.1; UniProt A0A127JB79; subfamily 4
endocellulase (GH5G), EC 3.2.1.4 - uncultured bacterium; GenBank AMO13177.1; UniProt A0A140HJ12; subfamily 4
MLG endo-β-1,4-glucosidase (GH5D), EC 3.2.1.73 - uncultured bacterium; GenBank AMO13174.1; UniProt A0A140HJ10; subfamily 38
endocellulase (GH5C), EC 3.2.1.4 - uncultured bacterium; GenBank AMO13173.1; UniProt A0A140HJ08; subfamily 4
endocellulase / endoxylanase (GH5F), EC 3.2.1.4, 3.2.1.8 - uncultured bacterium; GenBank AMO13176.1; UniProt A0A140HJ11; subfamily 4
cellulase 5R (Cel5R;Cel5R_FS), EC 3.2.1.4 - uncultured bacterium; GenBank AND74761.1; UniProt A0A172PZJ4; PDB 5I2U; subfamily 2
endo-β-1,4-glucanase (CelE2, partial), EC 3.2.1.4 - uncultured bacterium; GenBank ANN44164.1; UniProt A0A193DQY0; PDB 8FC0; subfamily 1
endoglucanase (RBcel1), EC 3.2.1.4 - uncultured bacterium; GenBank ACO55737.1; UniProt C1JI15; PDB 4EE9, 4M24, 5LJF, 6ZZ3, 7P6G, 7P6H, 7P6I, 7P6J; subfamily 5
xyloglucan-specific endo-β-1,4-glucanase (XEG5A) (Xeg5A), EC 3.2.1.151 - uncultured bacterium; GenBank ACZ54907.1; UniProt D2K7Z0; PDB 4W84, 4W85, 4W86, 4W87, 4W88, 4W89; subfamily 4
bifunctional endo-β-1,4-mannanase / β-1,3-1,4-glucanase (MNXEG), EC 3.2.1.73 - uncultured bacterium; GenBank ADA62505.1; UniProt D2KKK4; subfamily 4
exo-xyloglucanase (XEG5B) (Xeg5B), EC 3.2.1.150 - uncultured bacterium; GenBank ADB44000.1; UniProt D2XML9; PDB 4W8A, 4W8B; subfamily 4
endo-β-1,4-glucanase (Cel5G) (Cel5G), EC 3.2.1.4 - uncultured bacterium; GenBank ADD71777.1; UniProt D4P8G6
cellulase (CL1;C0001), EC 3.2.1.4 - uncultured bacterium; GenBank ADD82896.1; UniProt D4PAK6; subfamily 4
endo-β-1,4-glucanase (Cel; CelH; CelRH5), EC 3.2.1.4 - uncultured bacterium; GenBank QCI34346.1; UniProt A0A4D6Z3S6; subfamily 25
β-1,3-glucanase (mrbExg5), EC 3.2.1.58 - uncultured bacterium; GenBank QPA36577.1; UniProt A0A873QLE9; PDB 6ZB8, 6ZB9; subfamily 44
cellulase (CelA3;BP-CelA3) (fragment), EC 3.2.1.4 - uncultured bacterium; GenBank AEW10554.1; UniProt H2BNN7; subfamily 2
endo-β-1,4-glucanase / acidic cellulase (En1;CMC01D10-ORF18), EC 3.2.1.4 - uncultured bacterium; GenBank AEV59734.1; UniProt G9BYB5; subfamily 37
endo-β-1,3(4)-glucanase (EXO02C10-ORF13;En5), EC 3.2.1.6 - uncultured bacterium; GenBank AEV59735.1; UniProt G9BYB6, S4VGU8, S4VGV3, S4VJK3, S4VJK8, S4VMG2, S4VMG6; subfamily 4
endo-β-1,4-glucanase (En3;CMC6A4-ORF12), EC 3.2.1.4 - uncultured bacterium; GenBank AEV59725.1; UniProt G9BYA6; subfamily 4
cellobiohydrolase (Scaffold00024.3;En4), EC 3.2.1.91 - uncultured bacterium; GenBank AEV59731.1; UniProt G9BYB2; subfamily 37
cellulase (Exo2b;EXO02C10-ORF14), EC 3.2.1.4 - uncultured bacterium; GenBank AEV59736.1; UniProt G9BYB7; subfamily 4
cellulase (YBcontig404-00027-37), EC 3.2.1.4 - uncultured bacterium; GenBank ADU86901.1; UniProt H2BCH0; subfamily 4
cellulase (YBcontig310-00038-19), EC 3.2.1.4 - uncultured bacterium; GenBank ADU86902.1; UniProt H2BCH1; subfamily 4
endo-β-1,4-glucanase (YBcontig310-00424-17), EC 3.2.1.4 - uncultured bacterium; GenBank ADU86909.1; UniProt H2BCH8; PDB 6XSO; subfamily 4
β-glucanase (UmCel5G;RC1), EC 3.2.1.4 - uncultured bacterium; GenBank ABA42184.1; UniProt Q3HXC4; subfamily 2
β-glucanase (UmCel5H;RC2), EC 3.2.1.4 - uncultured bacterium; GenBank ABA42185.1; UniProt Q3HXC3; subfamily 2
endo-β-1,4-glucanase (UmCel5A) (Cel5A), EC 3.2.1.4 - uncultured bacterium; GenBank ABB51612.1; UniProt Q308B6; subfamily 5
endo-β-1,4-glucanase (CRS200) (Cel5B), EC 3.2.1.4 - URL uncultured bacterium; GenBank AFJ44728.1; UniProt I2B2S2; subfamily 2
endoglucanase / cellulase (cMGL504) (Cel5A), EC 3.2.1.4 - uncultured bacterium; GenBank AFJ05146.1; UniProt I6PLH5; PDB 4HTY, 4HU0; subfamily 26
cellulase-xylanase A (Cel5A), EC 3.2.1.4, 3.2.1.8 - uncultured bacterium; GenBank AFO64636.1; UniProt I7D7K5; subfamily 4
cellulase-xylanase B (Cel5B), EC 3.2.1.4, 3.2.1.8 - uncultured bacterium; GenBank AFO64637.1; UniProt I7CY19; subfamily 4
endo-β-1,4-glucanase (CelA; UmCel5K) (Cel5A), EC 3.2.1.4, 3.2.1.73 - uncultured bacterium; GenBank ABA02176.1; UniProt Q2I8W1; subfamily 26
endoglycosidase (GH6248) (Cel5A), EC 3.2.1.4, 3.2.1.8 - uncultured bacterium; GenBank ABB46200.1; UniProt Q283N5; subfamily 4
endo-β-1,4-glucanase (UmCel5F), EC 3.2.1.4 - uncultured bacterium; GenBank ABE60666.1; UniProt Q1NZ59; subfamily 39
endo-β-1,4-glucanase (UmCel5L) (Cel5A), EC 3.2.1.4 - uncultured bacterium; GenBank ABE60714.1; UniProt Q1PDD8; subfamily 25
cellodextrinase (UmCel5M), EC 3.2.1.74 - uncultured bacterium; GenBank ABE60715.1; UniProt Q1PDD7; subfamily 52
endo-β-1,4-glucanase (CelWS3), EC 3.2.1.4 - uncultured bacterium; GenBank AFX88673.1; UniProt M4I2I3; subfamily 2
endo-β-1,4-glucanase (CelWS14), EC 3.2.1.4 - uncultured bacterium; GenBank AFX88668.1; UniProt M4I2I2; subfamily 2
endo-β-1,4-glucanase (CelWS6), EC 3.2.1.4 - uncultured bacterium; GenBank AFX88666.1; UniProt M4I2R3; subfamily 2
endo-β-1,4-glucanase (CelWS36), EC 3.2.1.4 - uncultured bacterium; GenBank AFX88672.1; UniProt M4I2J6; subfamily 2
endo-β-1,4-glucanase (CelWS7), EC 3.2.1.4 - uncultured bacterium; GenBank AFX88667.1; UniProt M4I2J5; subfamily 2
cellulase (CS10;CelCS10), EC 3.2.1.4 - uncultured bacterium; GenBank AGL50932.1; UniProt R4P2Q6; subfamily 2
endo-β-1,4-glucanase (RC3), EC 3.2.1.4 - uncultured bacterium; GenBank ABI94085.1; UniProt Q06B38; subfamily 2
endo-β-1,4-glucanase (RC5), EC 3.2.1.4 - uncultured bacterium; GenBank ABI94086.1; UniProt Q06B37; subfamily 2
cellulase (CelE1), EC 3.2.1.4 - uncultured bacterium; GenBank AHA42547.2; UniProt A0A0R5P8X1, V5KYY9; PDB 4M1R; subfamily 2
bifunctional endoglucanase/glucomannanase (ZFEG1801), EC 3.2.1.4, 3.2.1.78 - uncultured bacterium; GenBank XWN54151.1; subfamily 4
cellulase (C1A1), EC 3.2.1.4 - uncultured bacterium; GenBank BAO65790.1; UniProt X5IAD4; subfamily 2
endoglucanase (C1A2), EC 3.2.1.4 - uncultured bacterium; GenBank BAO65795.1; UniProt X5IAD6; subfamily 2
cellulase (C2A3), EC 3.2.1.4 - uncultured bacterium; GenBank BAO65801.1; UniProt X5IGJ0; subfamily 2
endoglucanase (C2A1), EC 3.2.1.4 - uncultured bacterium; GenBank BAO65799.1; UniProt X5IHI7; subfamily 5
cellulase (C2P3), EC 3.2.1.4 - uncultured bacterium; GenBank BAO65808.1; UniProt X5IY83; subfamily 25
endoglucanase (CellMM5.1;Cell5.1_3), EC 3.2.1.4 - uncultured bacterium; GenBank AID57617.1; UniProt A0A068F0I2; subfamily 25
β-1,4-glucanase (4348JG28_001), EC 3.2.1.4 - uncultured bacterium; GenBank ABW39345.1; UniProt A9LDT9; subfamily 52
β-1,4-glucanase (4348JG48_005), EC 3.2.1.4 - uncultured bacterium; GenBank ABW39351.1; UniProt A9LDU5; subfamily 52
endoglucanase, EC 3.2.1.4 - uncultured bacterium Contig15; GenBank AHF23845.1; UniProt W0FLK6; subfamily 37
endoglucanase, EC 3.2.1.4 - uncultured bacterium Contig33; GenBank AHF24998.1; UniProt W0FJI5; subfamily 4
endoglucanase, EC 3.2.1.4 - uncultured bacterium Contig783; GenBank AHF24720.1; UniProt W0FP00; subfamily 4
endoglucanase (partial), EC 3.2.1.4 - uncultured bacterium Contigcl_8; GenBank AHF25528.1; UniProt W0FKV0; subfamily 4
r_06-02, EC 3.2.1.4 - uncultured bacterium r_06; GenBank AFN57700.1; UniProt I6YKE5; subfamily 4
endoglucanase (GH5_h), EC 3.2.1.4, 3.2.1.78 - uncultured Bacteroidota bacterium; GenBank AIT97141.1; UniProt A0A097KUR6; subfamily 4
endoglucanase (GH5_g), EC 3.2.1.73 - uncultured Bacteroidota bacterium; GenBank AIT97140.1; UniProt A0A097KUQ0; subfamily 4
endoglucanase (EglDG) (fragment), EC 3.2.1.4 - uncultured Dictyoglomus sp.; GenBank ARO76321.1; UniProt A0A1W6S733; subfamily 25
endoglucanase (Cel1; GC_Cel1), EC 3.2.1.4, 3.2.1.151 - uncultured Dictyoglomus sp.; GenBank QRN45942.1; UniProt A0A891XJN2; subfamily 4
endoglucanase (Cel4; GC_Cel4), EC 3.2.1.4 - uncultured Dictyoglomus sp.; GenBank QRN45943.1; UniProt A0A891XJK4; subfamily 25
endoglucanase (RuCelB;RuCel5B;6C6) (Cel5B), EC 3.2.1.4 - uncultured rumen bacterium; GenBank ADM89627.1; UniProt G3BJX5; subfamily 26
endo-β-1,4-glucanase (CelA) (Cel5A), EC 3.2.1.4 - uncultured rumen bacterium; GenBank CAP07661.1; UniProt A8E1B1; subfamily 26
endo-β-1,4-glucanase (CelA;Cel), EC 3.2.1.4 - unidentified bacterium; GenBank AAA91966.1; UniProt Q60054; subfamily 37
β-1,4-mannanase 5C (Man5C), EC 3.2.1.78 - Vibrio sp. MA-138; GenBank BAG69482.2; UniProt B5BQ69; subfamily 7
β-mannanase (ManA), EC 3.2.1.78 - Vibrio sp. MA-138; GenBank BAA25188.1; UniProt O69347; subfamily 8
endo-β-1,4-glucanase (Cel5A) (Cel5A), EC 3.2.1.4 - Vibrio xiamenensis G21; GenBank ADJ93836.1; UniProt D8V609; subfamily 2
β-mannosidase (Vvad_PD2954), EC 3.2.1.25 - Victivallis vadensis; GenBank ZP_06241352.1; UniProt A0A2U1AGP1
β-endoglucanase (EgxA;Eng) (frameshift), EC 3.2.1.4 - Xanthomonas albilineans XAI-I; GenBank AAA27599.1; UniProt Q60100; subfamily 26
endo-β-1,4-glucanase (EngXCA;EngA) (frameshift), EC 3.2.1.4 - Xanthomonas campestris pv. campestris; GenBank CAC18529.1; UniProt P19487, Q9EVR6; PDB 4TUF; subfamily 1
endo-β-1,4-mannosidase (ManA;XCC1778), EC 3.2.1.78 - Xanthomonas campestris pv. campestris str. ATCC 33913; GenBank AAM41068.1; UniProt Q8P9S0; subfamily 8
endo-β-1,4-glucanase (EngXCA;XccEG;XCC3521), EC 3.2.1.4 - Xanthomonas campestris pv. campestris str. ATCC 33913; GenBank AAM42791.1; UniProt P19487; subfamily 1
β-mannanase (XcGH5_8; TP37_09655), EC 3.2.1.78 - Xanthomonas citri pv. aurantifolii FDC 1559; GenBank AMU98328.1; subfamily 8
endo-β-1,4-glucanase, EC 3.2.1.4 - Xanthomonas sp. EC102; GenBank ACU30064.1; UniProt C7FFK1; subfamily 1
endo-β-1,4-glucanase (PRU_1856), EC 3.2.1.4 - Xylanibacter ruminicola 23; GenBank ADE83057.1; UniProt D5EU37, Q9ZN63; subfamily 38
xylanase / endoglucanase (PRU_2231), EC 3.2.1.4, 3.2.1.8 - Xylanibacter ruminicola 23; GenBank AAC36862.1; UniProt D5EV54, Q45397; subfamily 4
endoglucanase (CelA;BrEND), EC 3.2.1.4 - Xylanibacter ruminicola AR20 1814455A 4
endoglucanase (XF0818), EC 3.2.1.4 - Xylella fastidiosa 9a5c; GenBank AAF83628.1; UniProt Q9PF60; subfamily 1
endo-β-1,3-1,4-glucanase (EngA; ZgEngA; zobellia_208), EC 3.2.1.6 - Zobellia galactanivorans DsijT; GenBank CAZ94281.1; UniProt G0L8Z3; PDB 6GL0, 6GL2; subfamily 4
6-O-α-L-rhamnosyl-β-glucosidase I (αRβGI), EC 3.2.1.168 - Acremonium sp. DSM 24697 SES201; GenBank AMD11613.1; UniProt A0A286JZ59; subfamily 23
endo-β-1,6-glucanase (BGN6.1), EC 3.2.1.75 - Acremonium sp. OXF C13; GenBank AAT97707.1; UniProt Q68GV7; subfamily 15
β-mannanase (Cel4A), EC 3.2.1.78 - Agaricus bisporus C54-CARB8; GenBank CAB76904.1; UniProt Q9P893; subfamily 7
β-mannanase (Cel4;Cel4b), EC 3.2.1.78 - Agaricus bisporus D649; GenBank CAA90423.1; UniProt Q92401; subfamily 7
cellulase / exo-β-glucanase 5B (AmCel-5B), EC 3.2.1.4 - Anoplophora chinensis; GenBank AFN89566.1; UniProt K4GMM5; subfamily 2
endo-β-1,4-mannanase (AkMan;AkManA), EC 3.2.1.78 - Aplysia kurodai; GenBank BAJ60954.1; UniProt E5RSM0; PDB 3VUP; subfamily 10
endoglucanase III (Ag-EGaseIII), EC 3.2.1.4 - Apriona germarii; GenBank AAX18655.1; UniProt Q5DIE3; subfamily 2
glycoside hydrolase family 5 subfamily 2 (Gh5-6), EC 3.2.1.4 - Apriona japonica; GenBank AHI15751.1; UniProt X2D6U4; subfamily 2
endo-β-1,4-xylanase (AJAGH5_2-1), EC 3.2.1.8 - Apriona japonica; GenBank AHI15746.1; UniProt X2D6U2; subfamily 2
endo-β-1,6-galactanase (ATIYA1; At1g13130), EC 3.2.1.164 - Arabidopsis thaliana; GenBank AAU05478.1; subfamily 11
endo-β-1,4-mannanase (AtMan5-1;AtMan1;At1g02310), EC 3.2.1.78 - Arabidopsis thaliana; GenBank AAN72165.1; UniProt A0A178WL81, A0A654E7D2, Q9FZ29; subfamily 7
β-mannanase 2 (AtMan2;AtMan5-2;At2g20680), EC 3.2.1.78 - Arabidopsis thaliana; GenBank AAP40422.1; UniProt Q7Y223, Q9SKU9; subfamily 7
β-mannanase (PM;Man47;AtMAN47), EC 3.2.1.78 - Armillariella tabescens EJLY2098; GenBank ABB88954.1; UniProt A1X5Y1; subfamily 7
β-mannanase (Man1) (Man5A), EC 3.2.1.78 - Aspergillus aculeatus KSM 510 / MRC11624; GenBank AAA67426.1; UniProt Q00012; subfamily 7
β-mannanase (Man5P1;NFIA_113780), EC 3.2.1.78 - Aspergillus fischeri NRRL 181 NRRL 181 / P1; GenBank XP_001262744.1; UniProt A1D8Y6; subfamily 7
glucosylceramidase / EGCase related protein 1 (EGCrP1), EC 3.2.1.45 - Aspergillus fumigatus; GenBank BAL46041.1; UniProt H1AE13, Q4WXA7; PDB 8EXD; subfamily 12
endo-β-1,4-mannanase (Man I;Man II;AFUA_8G07030;Afu8g07030), EC 3.2.1.78 - Aspergillus fumigatus Af293; GenBank EAL85463.1; UniProt Q4WBS1; subfamily 7
endo-β-1,4-mannanase (ManF;Man I;Man II) (partial), EC 3.2.1.78 - Aspergillus fumigatus IMI 385708; GenBank ACH58410.1; UniProt B5LZ77, B5LZ78, Q4WBS1; subfamily 7
endoglucanase / cellulase (Egl2), EC 3.2.1.4 - Aspergillus fumigatus Z5; GenBank ADX78144.1; UniProt F1DGF4; subfamily 5
endoglucanase / cellulase (Egl3), EC 3.2.1.4 - Aspergillus fumigatus Z5; GenBank ADX78145.1; UniProt F1DGF5; subfamily 5
endo-β-1,4-glucanase A (EglA) (Cel5A), EC 3.2.1.4 - Aspergillus kawachii; GenBank BAB62317.1; UniProt Q96WR0; subfamily 5
endo-β-1,4-mannanase (ManAK; AKAW_07239, EC 3.2.1.78 - Aspergillus luchuensis IFO 4308; GenBank GAA89125.1; UniProt G7XQF7; subfamily 7
endo-β-1,4-glucanase A (EglA; A10; AN1285.2), EC 3.2.1.4 - Aspergillus nidulans FGSC A4; GenBank EAA65878.1; UniProt Q5BDU5; subfamily 5
endo-β-1,4-glucanase (D4; AN5214.2), EC 3.2.1.4 - Aspergillus nidulans FGSC A4; GenBank ABF50872.1; UniProt Q1HFS8; subfamily 5
exo-β-1,3-glucanase (Anid-Bgl502;AN7533), EC 3.2.1.58 - Aspergillus nidulans FGSC A4; GenBank EAA62113.1; UniProt C8VBL9, Q5AVZ7; subfamily 9
endo-β-1,4-mannanase (ManA;AnMan5A;AN3358) (Man5A), EC 3.2.1.78 - Aspergillus nidulans FGSC A4; GenBank ABF50863.1; UniProt Q5B7X2; subfamily 7
β-1,6-glucanase (Anid-Bgl503;AN3777), EC 3.2.1.75 - Aspergillus nidulans FGSC A4; GenBank EAA59985.1; UniProt C8V716, Q5B6Q3; subfamily 15
endo-β-1,4-mannanase (ManB;AnMan5B;AN3297) (Man5B), EC 3.2.1.78 - Aspergillus nidulans FGSC A4; GenBank ABF50861.1; UniProt Q5B833; subfamily 7
endo-β-1,4-mannanase 5C (ManC; AnMan5C; AN6427; ANID_06427) (Man5C), EC 3.2.1.78 - Aspergillus nidulans FGSC A4; GenBank EAA58449.1; UniProt Q5AZ53; subfamily 7
β-mannanase (Man5; Man5XZ3) (partial), EC 3.2.1.78 - Aspergillus nidulans XZ3; GenBank AGG69666.1; UniProt S4TZC3; subfamily 7
endoglucanase B (EglB), EC 3.2.1.4 - Aspergillus niger BCRC 31494; GenBank ACT68011.1; UniProt O74706; subfamily 5
endo-β-1,4-mannanase (ManBK) (partial), EC 3.2.1.78 - Aspergillus niger BK 01; GenBank ACJ06979.1; UniProt B6V876; PDB 3WH9; subfamily 7